One subsystem of KBase model GCF_001660045.1, a genome-scale metabolic model of Streptomyces parvulus: 3 reactions and 15 genes.
The model file names no subsystems; reactions are grouped by the subsystem or pathway that their identifiers have in BiGG, VMH, KEGG or MetaCyc, so a group may be only a fragment of its pathway.

reaction | equation | compartment | EC | gene rule | PMID
ATP:glycerol 3-phosphotransferase | ATP + Glycerol <=> ADP + H+ + Glycerol-3-phosphate | cytosol | 2.7.1.30 | glpK [Spa2297_RS05165] and glpK [Spa2297_RS31020] and glpK [Spa2297_RS06450] and Spa2297_RS28630 | -
Glycerol:NAD+ oxidoreductase | NAD + Glycerol <=> NADH + H+ + D-Glyceraldehyde | cytosol | 1.1.1.-, 1.1.1.1, 1.1.1.21 | Spa2297_RS00370 and Spa2297_RS20915 and Spa2297_RS31890 and Spa2297_RS33425 and Spa2297_RS06690 and Spa2297_RS01890 and Spa2297_RS10985 and Spa2297_RS33345 | -
D-Glyceraldehyde:NAD+ oxidoreductase | H2O + NAD + D-Glyceraldehyde => NADH + 2 H+ + Glycerate | cytosol | 1.2.1.3 | Spa2297_RS11990 and Spa2297_RS20790 and Spa2297_RS02955 and exaC [Spa2297_RS04230] and Spa2297_RS20795 | -

Subsystem: Glycerolipid metabolism